Phosphotransferase system (PTS) - Companilactobacillus ginsenosidimutans
KEGG pathway lgn02060
Organism: Companilactobacillus ginsenosidimutans (Prokaryotes > Bacteria > Bacilli > Companilactobacillus)
Derived from the reference map by orthology, which does not show that the pathway is active here.
Class: Environmental Information Processing > Membrane transport

The phosphoenolpyruvate (PEP)-dependent phosphotransferase system (PTS) is a major mechanism used by bacteria for uptake of carbohydrates, particularly hexoses, hexitols, and disaccharides, where the source of energy is from PEP. The PTS consists of two general components, enzyme I (EI) and histidine phosphocarrier protein (HPr), and of membrane-bound sugar specific permeases (enzymes II). Each enzyme II (EII) complex consists of one or two hydrophobic integral membrane domains (domains C and D) and two hydrophilic domains (domains A and B). EII complexes may exist as distinct proteins or as a single multidomain protein. The PTS catalyzes the uptake of carbohydrates and their conversion into their respective phosphoesters during transport. There are four successive phosphoryl transfers in the PTS. Initial autophosphorylation of EI, using PEP as a substrate, is followed by transfer of the phosphoryl group from EI to HPr. EIIA catalyzes the self-phosphoryl transfer from HPr after which the phosphoryl group is transferred to histidine or cysteine residues of EIIB. The sugar is transported through the membrane-bound EIIC and is phosphorylated by the appropriate sugar-specific EIIB.

Interactions and regulation (reference wiring, genes placed by orthology)
* Key: -> activation, -| inhibition, => induced expression, =| repressed expression, --- binding, -+- dissociation, ..> indirect effect, -/- lost interaction, ... state change.
* ABM34_11880 [ptsI] -> ABM34_11875 [ptsH] (phosphorylation)
* ABM34_11875 [ptsH] -> ABM34_02620 [crr]; ABM34_02630 [scrA]/ABM34_00835 [scrA]; ABM34_00865 [bglF]; the complex of ABM34_07725 [celB]/ABM34_11510 [celB] + ABM34_07735 [celA] + ABM34_07730 [celC]; ABM34_12520 [cmtB]/ABM34_12510 [mtlA]; the complex of ABM34_04950 [manZ] + ABM34_04955 [manY] + ABM34_04960 [manX] (phosphorylation)
* ABM34_02620 [crr] is linked to D-Glucose 6-phosphate (relation type not given)
* The complex of ABM34_04950 [manZ] + ABM34_04955 [manY] + ABM34_04960 [manX] is linked to D-Mannose 6-phosphate (relation type not given)
* ABM34_02620 [crr] is linked to Maltose 6'-phosphate/D-Glucose 6-phosphate (relation type not given)
* ABM34_00865 [bglF] is linked to Arbutin 6-phosphate/Salicin 6-phosphate (relation type not given)
* ABM34_02630 [scrA]/ABM34_00835 [scrA] is linked to Sucrose 6-phosphate (relation type not given)
* ABM34_02620 [crr] is linked to Arbutin 6-phosphate/Salicin 6-phosphate/6-Phospho-beta-D-glucosyl-(1,4)-D-glucose (relation type not given)
* ABM34_02620 [crr] is linked to N-Acetylmuramic acid 6-phosphate (relation type not given)
* ABM34_02620 [crr] is linked to alpha,alpha'-Trehalose 6-phosphate (relation type not given)
* ABM34_12520 [cmtB]/ABM34_12510 [mtlA] is linked to D-Mannitol 1-phosphate (relation type not given)
* The complex of ABM34_07725 [celB]/ABM34_11510 [celB] + ABM34_07735 [celA] + ABM34_07730 [celC] is linked to N,N'-Diacetylchitobiose 6'-phosphate/6-Phospho-beta-D-glucosyl-(1,4)-D-glucose (relation type not given)
* ABM34_11875 [ptsH] -> ABM34_02305 [fruA] (phosphorylation)
* D-Glucose is linked to ABM34_02620 [crr] (relation type not given)
* D-Mannose is linked to the complex of ABM34_04950 [manZ] + ABM34_04955 [manY] + ABM34_04960 [manX] (relation type not given)
* ABM34_02310 [fruK] is linked to beta-D-Fructose 1,6-bisphosphate (relation type not given)
* Maltose/D-Glucose is linked to ABM34_02620 [crr] (relation type not given)
* Sucrose is linked to ABM34_02630 [scrA]/ABM34_00835 [scrA] (relation type not given)
* Arbutin/Salicin is linked to ABM34_00865 [bglF] (relation type not given)
* Arbutin/Salicin/Cellobiose is linked to ABM34_02620 [crr] (relation type not given)
* alpha,alpha-Trehalose is linked to ABM34_02620 [crr] (relation type not given)
* N-Acetylmuramate is linked to ABM34_02620 [crr] (relation type not given)
* Mannitol is linked to ABM34_12520 [cmtB]/ABM34_12510 [mtlA] (relation type not given)
* Cellobiose/Chitobiose is linked to the complex of ABM34_07725 [celB]/ABM34_11510 [celB] + ABM34_07735 [celA] + ABM34_07730 [celC] (relation type not given)

Genes
* ABM34_11880: phosphoenolpyruvate-protein phosphotransferase [K08483; EC 2.7.3.9]
* ABM34_11875: phosphocarrier protein HPr [K02784]
* ABM34_02620: PTS glucose transporter subunit IIABC [K02777; EC 2.7.1.-]
* ABM34_02630: permease [K02810; EC 2.7.1.211]
* ABM34_00835: PTS sucrose transporter subunit IIABC [K02810; EC 2.7.1.211]
* ABM34_00865: PTS beta-glucoside transporter subunit IIABC [K02757; EC 2.7.1.-]
* ABM34_12520: PTS system mannitol-specific transporter subunit IIA [K02798; EC 2.7.1.197]
* ABM34_12510: PTS mannitol transferase subunit IIB [K02800; EC 2.7.1.197]
* ABM34_07730: PTS lactose transporter subunit IIA [K02759; EC 2.7.1.196, 2.7.1.205]
* ABM34_07735: PTS lactose transporter subunit IIB [K02760; EC 2.7.1.196, 2.7.1.205]
* ABM34_07725: PTS cellobiose transporter subunit IIC [K02761]
* ABM34_11510: PTS sugar transporter subunit IIC [K02761]
* ABM34_04960: PTS mannose transporter subunit IIAB [K02794; EC 2.7.1.191]
* ABM34_04955: PTS mannose transporter subunit IIC [K02795]
* ABM34_04950: PTS system mannose family transporter subunit IID [K02796]
* ABM34_02305: PTS fructose transporter subunit IIC [K02770; EC 2.7.1.202]
* ABM34_02310: phosphofructokinase [K00882; EC 2.7.1.56]
